# Sphingolipid metabolism - Caldicellulosiruptor hydrothermalis
KEGG pathway chd00600
Organism: Caldicellulosiruptor hydrothermalis (Prokaryotes > Bacteria > other Bacillota > Caldicellulosiruptor)
Derived from the reference map by orthology, which does not show that the pathway is active here.
Class: Metabolism > Lipid metabolism

Reactions
Digalactosylceramide => Galactosylceramide. Digalactosylceramide + H2O <=> Galactosylceramide + D-Galactose (R04019, EC 3.2.1.22). Catalysed by alpha-galactosidase: Calhy_1622; alpha-galactosidase: Calhy_2183.
Glucosylceramide => N-Acylsphingosine. Glucosylceramide + H2O <=> D-Glucose + N-Acylsphingosine (R01498, EC 3.2.1.45). Catalysed by glucosylceramidase: Calhy_0094.
Lactosylceramide => Glucosylceramide. Lactosylceramide + H2O <=> Glucosylceramide + D-Galactose (R03355, EC 3.2.1.23). Catalysed by beta-galactosidase: Calhy_1828.
alpha-D-Galactosyl-(1->4)-beta-D-galactosyl-(1->4)-beta-D-glucosyl-(1<->1)-ceramide => Lactosylceramide. alpha-D-Galactosyl-(1->4)-beta-D-galactosyl-(1->4)-beta-D-glucosyl-(1<->1)-ceramide + H2O <=> D-Galactose + Lactosylceramide (R03618, EC 3.2.1.22). Catalysed by alpha-galactosidase: Calhy_1622; alpha-galactosidase: Calhy_2183.
D-Glucosylsphingosine => Sphingosine. D-Glucosylsphingosine + H2O <=> D-Glucose + Sphingosine (R13178, EC 3.2.1.45). Catalysed by glucosylceramidase: Calhy_0094.
